# amino acid metabolism > synthesis > aspartate family > methionine > methionine S-methyltransferase

Organism: Chlamydomonas reinhardtii
Source: MapMan bin assignment (MapMan 3, JGI v5.5)

Genes assigned to this bin (1):
- CHLRE_04g215600v5 (uncharacterized protein)

Identifier: 13.1.3.4.13
Parent bin: amino acid metabolism > synthesis > aspartate family > methionine
